Organism: Tarenaya hassleriana
Source: SpiderflowerCyc enzyme list, placed on PMN pathways by enzyme name (computationally predicted pathway/genome database)

Reactions in order:
1. choline + ATP => H+ + phosphocholine + ADP (EC 2.7.1.32)
   enzyme: choline kinase, encoded by LOC104816071, LOC104799333, LOC104809913
2. H+ + phosphocholine + CTP => CDP-choline + diphosphate (EC 2.7.7.15)
   enzyme: CTP:phosphocholine cytidylyltransferase, encoded by LOC104798566, LOC104800975, LOC104826160, LOC104808508
3. a 1,2-diacyl-sn-glycerol + CDP-choline => a phosphatidylcholine + CMP + H+ (EC 2.7.8.2)
   enzyme: diacylglycerol cholinephosphotransferase, encoded by LOC104824047, LOC104825723, LOC104805232

Genes (10): LOC104816071, LOC104799333, LOC104809913, LOC104798566, LOC104800975, LOC104826160, LOC104808508, LOC104824047, LOC104825723, LOC104805232

Pathway name: phosphatidylcholine biosynthesis I

Identifier: PWY3O-450
Synonyms: CDP-choline pathway; Kennedy pathway
Pathway class: Phosphatidylcholine Biosynthesis
Evidence in the reference record: author statement, computational
References: PMID 16807089

Summary (from the reference record of this pathway):
General Background Phosphatidylcholine is one of the major constituents of membrane phospholipids in eukaryotes (see superpathway of phospholipid biosynthesis II (plants)). It is also present in the membranes of some bacteria. The phosphatidylcholine biosynthetic pathways vary among different organisms. At least four alternative routes have been reported in plants (see 1-4 below, [PMID 16666397, 16666464, 11115895, 7998981, 15147879]). Additional routes were reported in animals and yeast (see 1 and 5 below, [PMID 438165, 16246068] and reviewed in [PMID 18204095, 17010666]) and bacteria (see 1, 5 and 6 below, [PMID 10858449, 14756787] and reviewed in [PMID 14663079, 20656373]). 1) The first pathway (depicted here) is a branch of the Kennedy pathway for the de novo biosynthesis of phosphatidylethanolamine (a phosphatidylethanolamine) and phosphatidylcholine (a phosphatidylcholine) in eukaryotes (reviewed in [PMID 20503434]) (see also phosphatidylethanolamine biosynthesis II). 2) The second pathway (phosphatidylcholine biosynthesis II) depends on three consecutive N-methylation steps that are carried out on phospho-bases, phosphoethanolamine, phospho-N-methylethanolamine, and phospho-N-dimethylethanolamine. 3) The third pathway (phosphatidylcholine biosynthesis III) depends on an initial N-methylation with phospho-base phosphoethanolamine, and followed by two downstream N-methylations on phosphatidyl-bases, phosphatidyl-N-methylethanolamine and phosphatidyl-N-dimethylethanolamine. In plants, phosphatidyl-N-methylethanolamine is believed to be derived from CDP-methylethanolamine, whereas in animals, it is a direct methylation product from phosphatidylethanolamine [PMID 438165]. 4) The fourth pathway (phosphatidylcholine biosynthesis IV) depends on two N-methylations with phospho-base phosphoethanolamine and phospho-N-methylethanolamine, followed by a downstream N-methylation on phosphatidyl-base phosphatidyl-N-dimethylethanolamine. 5) The fifth pathway (phosphatidylcholine biosynthesis V) depends on the direct conversion of the phosphatidyl-base phosphatidylethanolamine to phosphatidylcholine by successive methylations. 6) The sixth pathway (phosphatidylcholine biosynthesis VI) involves a one-step direct condensation of choline with CDP-diacylglycerol to form phosphatidylcholine by the bacterial enzyme phosphatidylcholine synthase (EC 2.7.8.24). About This Pathway This pathway depends on choline kinase and on the availability of choline. Animals obtain choline, an essential nutrient, primarily from the diet. They can also produce choline by conversion of phosphatidylethanolamine to phosphatidylcholine (see 5 above) followed by catabolism of phosphatidylcholine to choline (see pathway phospholipases) (reviewed in [PMID 18204095]). The yeast Saccharomyces cerevisiae also utilizes the pathway shown here, although the methylation pathway shown in phosphatidylcholine biosynthesis V is its primary pathway. In the pathway shown here, either exogenous choline is taken up by active transport, or endogenous choline can be obtained from phosphatidylcholine turnover (reviewed in [PMID 17010666, 16246068]). It is generally accepted that plants produce phosphatidylcholine via a mixed CDP-choline and methylation pathway (in [PMID 15147879]) (see pathway superpathway of phosphatidylcholine biosynthesis). Choline kinase activity has been reported from a number of plants such as Arabidopsis [PMID 15147879], soybean [PMID 8934624] and castor bean [PMID 2925673]. In Arabidopsis, this pathway is significant when the plants are under salt stress [PMID 2925673]. In addition, this pathway has been identified in the bacterium Treponema denticola [PMID 14756787].
